Pathway: Fluorobenzoate degradation - Cronobacter dublinensis
KEGG pathway cdm00364
Organism: Cronobacter dublinensis (Prokaryotes > Bacteria > Enterobacteria > Cronobacter)
Derived from the reference map by orthology, which does not show that the pathway is active here.
Class: Metabolism > Xenobiotics biodegradation and metabolism

Reactions:
* 5-Fluoromuconolactone => 2-Maleylacetate. 5-Fluoromuconolactone + H2O <=> 2-Maleylacetate + Hydrofluoric acid (R08120, EC 3.1.1.45). Catalysed by carboxymethylenebutenolidase: AFK67_01455.
* 4-Fluoromuconolactone => 2-Maleylacetate. 4-Fluoromuconolactone + H2O <=> 2-Maleylacetate + Hydrofluoric acid (R08121, EC 3.1.1.45). Catalysed by carboxymethylenebutenolidase: AFK67_01455.
